Organism: Cuneatibacter caecimuris. Proteins placed by automatic annotation (unreviewed entries).

Sub-pathway: D-glyceraldehyde 3-phosphate and glycerone phosphate from D-tagatose 6-phosphate
Step 1 of 2: tagatose-6-phosphate kinase (EC 2.7.1.144). Genes: EV209_1786 (A0A4Q7PIP2), EV209_1578 (A0A4Q7PLB6)
  D-tagatofuranose 6-phosphate + ATP = D-tagatofuranose 1,6-bisphosphate + ADP + H(+) [RHEA:12420]

Pathway: D-tagatose 6-phosphate degradation (carbohydrate metabolism) in Cuneatibacter caecimuris.
